Pathway: Glycerolipid metabolism - Berryella wangjianweii
KEGG pathway bwa00561
Organism: Berryella wangjianweii (Prokaryotes > Bacteria > Actinomycetota > Berryella)
Genes are placed on KEGG's reference pathway by orthology. The organism may not use every step.
Class: Metabolism > Lipid metabolism

[Reactions]
- 1-Acyl-sn-glycerol 3-phosphate => Phosphatidate. Phosphatidate + CoA <=> 1-Acyl-sn-glycerol 3-phosphate + Acyl-CoA (R02241, EC 2.3.1.51). Catalysed by 1-acyl-sn-glycerol-3-phosphate acyltransferase: HLV38_00555.
- Glycerol => sn-Glycerol 3-phosphate. ATP + Glycerol <=> ADP + sn-Glycerol 3-phosphate (R00847, EC 2.7.1.30). Catalysed by glycerol kinase: glpK (HLV38_04315).
- Acyl phosphate + sn-Glycerol 3-phosphate => 1-Acyl-sn-glycerol 3-phosphate. Acyl phosphate + sn-Glycerol 3-phosphate <=> 1-Acyl-sn-glycerol 3-phosphate + Orthophosphate (R12241, EC 2.3.1.275). Catalysed by acyl phosphate:glycerol-3-phosphate acyltransferase: plsY (HLV38_00575).
- 1,2-Diacyl-sn-glycerol => 3-D-Glucosyl-1,2-diacylglycerol. UDP-glucose + 1,2-Diacyl-sn-glycerol <=> UDP + 3-D-Glucosyl-1,2-diacylglycerol (R02689, EC 2.4.1.315). Catalysed by processive 1,2-diacylglycerol beta-glucosyltransferase: HLV38_06510.
- 3-D-Glucosyl-1,2-diacylglycerol => Diglucosyldiacylglycerol. 3-D-Glucosyl-1,2-diacylglycerol + UDP-glucose <=> Diglucosyldiacylglycerol + UDP (R04377, EC 2.4.1.315). Catalysed by processive 1,2-diacylglycerol beta-glucosyltransferase: HLV38_06510.
- D-Glyceraldehyde <=> D-Glycerate. D-Glyceraldehyde + NAD+ + H2O <=> D-Glycerate + NADH + H+ (R01752, EC 1.2.1.3). Catalysed by aldehyde dehydrogenase (NAD+): HLV38_02420.
- Acyl-[acyl-carrier protein] => Acyl phosphate. Acyl-[acyl-carrier protein] + Orthophosphate <=> Acyl phosphate + Acyl-carrier protein (R12240, EC 2.3.1.274). Catalysed by phosphate acyltransferase: plsX (HLV38_00655).
